A KEGG organism pathway
Organism: Sphingobacteriaceae bacterium GW460-11-11-14-LB5 (Prokaryotes > Bacteria > Bacteroidota > unclassified Sphingobacteriaceae)
Genes are placed on KEGG's reference pathway by orthology. The organism may not use every step.

Genes:
  CA265_22890: anthranilate synthase component I [K01657; EC 4.1.3.27]
  CA265_22895: aminodeoxychorismate/anthranilate synthase component II [K01658; EC 4.1.3.27]
  CA265_07275: hypothetical protein [K01999]
  CA265_07975: hypothetical protein [K01728; EC 4.2.2.2]
  CA265_21805: hypothetical protein [K20276]
  CA265_17715: hypothetical protein [K20276]
  CA265_06390: hypothetical protein [K20276]
  CA265_10840: AMP-binding protein [K01897; EC 6.2.1.3]
  CA265_17630: long-chain fatty acid--CoA ligase [K01897; EC 6.2.1.3]
  CA265_08100: cyclic nucleotide-binding protein [K10914]
  CA265_09535: riboflavin biosynthesis protein RibD [K11752; EC 3.5.4.26, 1.1.1.193]
  CA265_06880: RND transporter [K18139]
  CA265_23005: hypothetical protein [K18139]
  CA265_05050: RND transporter [K18139]
  CA265_16570: peptidase C39 [K20344]
  CA265_22330: peptidase C39 [K20344]
  CA265_22325: secretion protein HlyD [K20345]
  CA265_16575: secretion protein HlyD [K20345]
  CA265_01030: ABC transporter substrate-binding protein [K02035]
  CA265_25300: ABC transporter permease [K02033]
  CA265_18010: peptide transporter [K02034]
  CA265_10525: ABC transporter ATP-binding protein [K02031]
  CA265_07415: membrane protein insertase YidC [K03217]
  CA265_13110: protein translocase subunit SecDF [K12257]
  CA265_02875: preprotein translocase subunit SecE [K03073]
  CA265_21695: preprotein translocase subunit SecG [K03075]
  CA265_16825: preprotein translocase subunit SecY [K03076]
  CA265_13245: preprotein translocase subunit YajC [K03210]
  secA (CA265_23880): preprotein translocase subunit SecA [K03070; EC 7.4.2.8]
  CA265_16360: signal recognition particle-docking protein FtsY [K03110]
  CA265_20420: signal recognition particle protein [K03106; EC 3.6.5.4]
  CA265_21275: phospholipase C, phosphocholine-specific [K01114; EC 3.1.4.3]
  CA265_17700: hypothetical protein [K20483; EC 3.13.2.4]

This pathway is Quorum sensing - Sphingobacteriaceae bacterium GW460-11-11-14-LB5.
KEGG pathway sbx02024
Class: Cellular Processes > Cellular community - prokaryotes
